One subsystem of EMBL GEMs Agromyces cerinus subsp cerinus DSM 8595, a genome-scale metabolic model of Agromyces cerinus subsp cerinus DSM 8595: 3 reactions and 4 genes.
The model file names no subsystems; reactions are grouped by the subsystem or pathway that their identifiers have in BiGG, VMH, KEGG or MetaCyc, so a group may be only a fragment of its pathway.

1. Alcohol dehydrogenase  glycerol  NADP, EC 1.1.1.72
   D-Glyceraldehyde + H+ + Nicotinamide adenine dinucleotide phosphate - reduced → Glycerol + Nicotinamide adenine dinucleotide phosphate  (cytosol)
   Genes: WP_074260312.1 or WP_074260703.1

2. Dihydroxyacetone kinase, EC 2.7.1.29
   ATP + Dihydroxyacetone → ADP + Dihydroxyacetone phosphate + H+  (cytosol)
   Genes: WP_074261214.1

3. D-Glyceraldehyde dehydrogenase, EC 1.2.1.3
   D-Glyceraldehyde + H2O + Nicotinamide adenine dinucleotide → (R)-Glycerate + 2 H+ + Nicotinamide adenine dinucleotide - reduced  (cytosol)
   Genes: WP_084184054.1

Genes: WP_074260312.1, WP_074260703.1, WP_074261214.1, WP_084184054.1

Subsystem: Glycerolipid metabolism